Inorganic Ion Transport and Metabolism in Flavobacterium columnare ATCC 49512
Subsystem of EMBL GEMs Flavobacterium columnare ATCC 49512, a genome-scale metabolic model of Flavobacterium columnare ATCC 49512. It holds 25 reactions and 10 genes.
The model file names no subsystems; reactions are grouped by the subsystem or pathway that their identifiers have in BiGG, VMH, KEGG or MetaCyc, so a group may be only a fragment of its pathway.

reaction | equation | compartment | EC | gene rule | PMID
ASR: Arsenate reductase | Arsenate + 2 Reduced glutathione -> Arsenite + Oxidized glutathione + H2O | cytosol | 1.20.4.1 | WP_014165446.1 | -
CAt6pp: Calcium / sodium antiporter (1:1) | Calcium [cytosol] + Sodium [periplasm] <-> Sodium [cytosol] + Calcium [periplasm] | several | - | - | -
CLt3_2pp: Chloride transport out via proton antiport (2:1) (periplasm) | H+ [cytosol] + 2 Chloride [periplasm] -> 2 Chloride [cytosol] + H+ [periplasm] | several | - | WP_014165141.1 | -
COBALT2t3pp: Cobalt (Co+2) transport out via proton antiport (periplasm) | Co2+ [cytosol] + H+ [periplasm] -> H+ [cytosol] + Co2+ [periplasm] | several | - | HUE53_RS07455 | -
CU2tpp: Copper transport in via permease (no H+) | Cu2+ [periplasm] -> Cu2+ [cytosol] | several | - | - | -
FE2abcpp: Iron (II) transport via ABC system (periplasm) | ATP [cytosol] + H2O [cytosol] + Fe2+ [periplasm] -> ADP [cytosol] + Fe2+ [cytosol] + H+ [cytosol] + Phosphate [cytosol] | several | - | WP_014166217.1 | -
Kt2pp: Potassium transport in via proton symport (periplasm) | H+ [periplasm] + Potassium [periplasm] -> H+ [cytosol] + Potassium [cytosol] | several | - | HUE53_RS12830 | -
MN2t3pp: Manganese (Mn+2) transport out via proton antiport (periplasm) | Mn2+ [cytosol] + H+ [periplasm] -> H+ [cytosol] + Mn2+ [periplasm] | several | - | HUE53_RS07455 | -
NAt3_2pp: Sodium proton antiporter (H:NA is 2) (periplasm) | Sodium [cytosol] + 2 H+ [periplasm] -> 2 H+ [cytosol] + Sodium [periplasm] | several | - | WP_014165138.1 | -
NAt3pp: Sodium transport out via proton antiport (cytoplasm to periplasm) | Sodium [cytosol] + H+ [periplasm] -> H+ [cytosol] + Sodium [periplasm] | several | - | HUE53_RS09255 | -
NH4tpp: Ammonia reversible transport (periplasm) | Ammonium [periplasm] <-> Ammonium [cytosol] | several | - | none (spontaneous) | -
NI2t3pp: Nickle (Ni+2) transport out via proton antiport (periplasm) | Nickel [cytosol] + H+ [periplasm] -> H+ [cytosol] + Nickel [periplasm] | several | - | HUE53_RS07455 | -
NOtpp: NO transport (diffusion) | Nitric oxide [periplasm] <-> Nitric oxide [cytosol] | several | - | none (spontaneous) | -
PIt2rpp: Phosphate reversible transport via symport (periplasm) | H+ [periplasm] + Phosphate [periplasm] <-> H+ [cytosol] + Phosphate [cytosol] | several | - | WP_014165316.1 | -
SALCHS4FEabcpp: Salmochelin S4 Fe III transport via ABC system periplasm | ATP [cytosol] + H2O [cytosol] + Salmochelin-S4-Fe-III [periplasm] -> ADP [cytosol] + H+ [cytosol] + Phosphate [cytosol] + Salmochelin-S4-Fe-III [cytosol] | several | - | - | -
SALCHS4FER1: Salmochelin S4 Fe III reduction Fe III unloading | FADH2 + 2 Salmochelin-S4-Fe-III -> FAD + 2 Fe2+ + 2 H+ + 2 Salmochelin-S4 | cytosol | - | - | -
SALCHS4tex: Salmochelin S4 transport secretion periplasm | H+ [periplasm] + Salmochelin-S4 [periplasm] -> H+ [cytosol] + Salmochelin-S4 [extracellular space] | several | - | - | -
SULabcpp: Sulfate transport via ABC system (periplasm) | ATP [cytosol] + H2O [cytosol] + Sulfate [periplasm] -> ADP [cytosol] + H+ [cytosol] + Phosphate [cytosol] + Sulfate [cytosol] | several | 3.6.3.25 | - | -
CD2t3pp: Cadmium (Cd+2) transport out via proton antiport (periplasm) | Cadmium [cytosol] + H+ [periplasm] -> H+ [cytosol] + Cadmium [periplasm] | several | - | HUE53_RS07455 | -
CD2tpp: Cadmium (+2) transport in via permease (no H+) | Cadmium [periplasm] -> Cadmium [cytosol] | several | - | - | -
NO2t2rpp: Nitrite transport in via proton symport, reversible (periplasm) | H+ [periplasm] + Nitrite [periplasm] <-> H+ [cytosol] + Nitrite [cytosol] | several | - | WP_014164546.1 | -
NO3t7pp: Nitrate transport in via nitrite antiport (periplasm) | Nitrite [cytosol] + Nitrate [periplasm] -> Nitrate [cytosol] + Nitrite [periplasm] | several | - | WP_014164546.1 | -
ZN2abcpp: Zinc (Zn+2) ABC transporter, efflux (periplasm) | ATP [cytosol] + H2O [cytosol] + Zinc [cytosol] -> ADP [cytosol] + H+ [cytosol] + Phosphate [cytosol] + Zinc [periplasm] | several | 3.6.3.5 | HUE53_RS09285 | -
ZN2tpp: Zinc transport in via permease (no H+) | Zinc [periplasm] -> Zinc [cytosol] | several | - | - | -
ZN2t3pp: Zinc (Zn+2) transport out via proton antiport (periplasm) | Zinc [cytosol] + H+ [periplasm] -> H+ [cytosol] + Zinc [periplasm] | several | - | HUE53_RS07455 | -